Organism: Erythrobacter mangrovi. Proteins placed by automatic annotation (unreviewed entries).

Sub-pathway: chorismate from D-erythrose 4-phosphate and phosphoenolpyruvate
Step 2 of 7: 3-dehydroquinate synthase (EC 4.2.3.4). Genes: aroB (HQR01_08350, A0A7D4ATV6)
  7-phospho-2-dehydro-3-deoxy-D-arabino-heptonate = 3-dehydroquinate + phosphate [RHEA:21968]
Step 3 of 7: 3-dehydroquinate dehydratase (EC 4.2.1.10). Genes: aroQ (HQR01_07100, A0A7D4B7L0)
  3-dehydroquinate = 3-dehydroshikimate + H2O [RHEA:21096]
Step 4 of 7: shikimate dehydrogenase (NADP(+)) (EC 1.1.1.25). Genes: aroE (HQR01_05675, A0A7D3XAW5)
  shikimate + NADP(+) = 3-dehydroshikimate + NADPH + H(+) [RHEA:17737]
Step 5 of 7: shikimate kinase (EC 2.7.1.71). Genes: aroK (HQR01_08355, A0A7D3XHU2)
  shikimate + ATP = 3-phosphoshikimate + ADP + H(+) [RHEA:13121]
Step 6 of 7: 3-phosphoshikimate 1-carboxyvinyltransferase (EC 2.5.1.19). Genes: aroA (HQR01_10835, A0A7D3XI46)
  3-phosphoshikimate + phosphoenolpyruvate = 5-O-(1-carboxyvinyl)-3-phosphoshikimate + phosphate [RHEA:21256]
Step 7 of 7: chorismate synthase (EC 4.2.3.5). Genes: aroC (HQR01_03820, A0A7D4B6T0)
  5-O-(1-carboxyvinyl)-3-phosphoshikimate = chorismate + phosphate [RHEA:21020]

Pathway: chorismate biosynthesis (metabolic intermediate biosynthesis) in Erythrobacter mangrovi.
